Pathway: Valine, leucine and isoleucine degradation - Psychromonas sp. CNPT3
KEGG pathway psy00280
Organism: Psychromonas sp. CNPT3 (Prokaryotes > Bacteria > other Gammaproteobacteria > Psychromonas)
The steps and any description are KEGG's general ones. This genome's genes are matched to them by orthology.
Class: Metabolism > Amino acid metabolism

## Reactions
- Enzyme N6-(dihydrolipoyl)lysine => Enzyme N6-(lipoyl)lysine. Enzyme N6-(dihydrolipoyl)lysine + NAD+ <=> Enzyme N6-(lipoyl)lysine + NADH + H+ (R07618, EC 1.8.1.4). Catalysed by dihydrolipoyl dehydrogenase: PCNPT3_03215, PCNPT3_01445.
- 2-Methylbut-2-enoyl-CoA => (2S,3S)-3-Hydroxy-2-methylbutanoyl-CoA. (2S,3S)-3-Hydroxy-2-methylbutanoyl-CoA <=> 2-Methylbut-2-enoyl-CoA + H2O (R04204, EC 4.2.1.17). Catalysed by 3-hydroxyacyl-CoA dehydrogenase / enoyl-CoA hydratase / 3-hydroxybutyryl-CoA epimerase: PCNPT3_06870.
- (2S,3S)-3-Hydroxy-2-methylbutanoyl-CoA <=> 2-Methylacetoacetyl-CoA. (2S,3S)-3-Hydroxy-2-methylbutanoyl-CoA + NAD+ <=> 2-Methylacetoacetyl-CoA + NADH + H+ (R04203, EC 1.1.1.35). Catalysed by 3-hydroxyacyl-CoA dehydrogenase / enoyl-CoA hydratase / 3-hydroxybutyryl-CoA epimerase: PCNPT3_06870.
- 2-Methylacetoacetyl-CoA => Propanoyl-CoA + Acetyl-CoA. Propanoyl-CoA + Acetyl-CoA <=> CoA + 2-Methylacetoacetyl-CoA (R00927, EC 2.3.1.16). Catalysed by acetyl-CoA acyltransferase: PCNPT3_06865.
- Acetyl-CoA <=> Acetoacetyl-CoA. 2 Acetyl-CoA <=> CoA + Acetoacetyl-CoA (R00238, EC 2.3.1.16). Catalysed by acetyl-CoA acyltransferase: PCNPT3_06865.
- 2-Methylprop-2-enoyl-CoA => (S)-3-Hydroxyisobutyryl-CoA. 2-Methylprop-2-enoyl-CoA + H2O <=> (S)-3-Hydroxyisobutyryl-CoA (R04224, EC 4.2.1.17). Catalysed by 3-hydroxyacyl-CoA dehydrogenase / enoyl-CoA hydratase / 3-hydroxybutyryl-CoA epimerase: PCNPT3_06870.
- (S)-3-Hydroxyisobutyrate <=> (S)-Methylmalonate semialdehyde. (S)-3-Hydroxyisobutyrate + NAD+ <=> (S)-Methylmalonate semialdehyde + NADH + H+ (R05066, EC 1.1.1.31). Catalysed by 3-hydroxyisobutyrate dehydrogenase: PCNPT3_09850.
- 3-Methylcrotonyl-CoA <=> 3-Hydroxyisovaleryl-CoA. 3-Hydroxyisovaleryl-CoA <=> 3-Methylcrotonyl-CoA + H2O (R04137, EC 4.2.1.17). Catalysed by 3-hydroxyacyl-CoA dehydrogenase / enoyl-CoA hydratase / 3-hydroxybutyryl-CoA epimerase: PCNPT3_06870.
